Phosphatidylcholine biosynthesis in Gigaspora rosea

Class: Phospholipid metabolism. Proteins placed by automatic annotation (unreviewed entries).

Member: phosphatidylethanolamine N-methyltransferase (EC 2.1.1.17). Genes: C2G38_2131109 (A0A397W0Y1)
  a 1,2-diacyl-sn-glycero-3-phosphoethanolamine + S-adenosyl-L-methionine = a 1,2-diacyl-sn-glycero-3-phospho-N-methylethanolamine + S-adenosyl-L-homocysteine + H(+) [RHEA:11164]
Member: phosphatidyl-N-methylethanolamine N-methyltransferase (EC 2.1.1.71). Genes: C2G38_207766 (A0A397ULR9)
  a 1,2-diacyl-sn-glycero-3-phospho-N,N-dimethylethanolamine + S-adenosyl-L-methionine = a 1,2-diacyl-sn-glycero-3-phosphocholine + S-adenosyl-L-homocysteine + H(+) [RHEA:32739]
  a 1,2-diacyl-sn-glycero-3-phospho-N-methylethanolamine + S-adenosyl-L-methionine = a 1,2-diacyl-sn-glycero-3-phospho-N,N-dimethylethanolamine + S-adenosyl-L-homocysteine + H(+) [RHEA:32735]
Other members. Genes: C2G38_2021328 (A0A397UHT2)
